Organism: Pseudescherichia vulneris NBRC 102420. Proteins placed by automatic annotation (unreviewed entries).

Sub-pathway: heme O from protoheme
Step 1 of 1: heme o synthase (EC 2.5.1.141). Genes: cyoE (EV102420_12_00540, A0A090V390)
  heme b + (2E,6E)-farnesyl diphosphate + H2O = Fe(II)-heme o + diphosphate [RHEA:28070]

Pathway: heme O biosynthesis (porphyrin-containing compound metabolism) in Pseudescherichia vulneris NBRC 102420.
